Organism: Homo sapiens

Components:
AHCYL1 (S-adenosylhomocysteine hydrolase-like protein 1, UniProt O43865)
PITX1 (Pituitary homeobox 1, UniProt P78337)
FAM13C (Protein FAM13C, UniProt Q8NE31)
AHCYL2 (S-adenosylhomocysteine hydrolase-like protein 2, UniProt Q96HN2)
PITX2 (Pituitary homeobox 2, UniProt Q99697)
CAPN10 (Calpain-10, UniProt Q9HC96)

hu.MAP: huMAP3_13742.1
Evidence: machine learning method evidence used in automatic assertion (ECO:0008004)

Complex: Predicted complex AHCYL1-AHCYL2-CAPN10-FAM13C and others
Complex Portal accession: CPX-14422